D-ribose degradation in Williopsis jadinii

Class: Carbohydrate metabolism. Proteins placed by automatic annotation (unreviewed entries).

Sub-pathway: D-ribose 5-phosphate from beta-D-ribopyranose
Step 2 of 2: ribokinase (EC 2.7.1.15). Genes: RBK1 (CYBJADRAFT_176790, A0A1E4S5I0)
  D-ribose + ATP = D-ribose 5-phosphate + ADP + H(+) [RHEA:13697]
